# Protein biosynthesis > organelle machinery > mitochondrial ribosome > large ribosomal subunit proteome > component mtRPL4

Organism: Daucus carota
Source: MapMan bin assignment (PLAZA 5.0)

Genes assigned to this bin (2):
- DCAR_002834
- DCAR_019438

Identifier: 17.7.1.1.5
Parent bin: Protein biosynthesis > organelle machinery > mitochondrial ribosome > large ribosomal subunit proteome
